Coenzyme metabolism > iron-sulfur cluster assembly machinery > mitochondrial ISC system > transfer phase > assembly factor (INDL)
Lolium perenne, MapMan bin assignment (PLAZA 5.0)

Identifier: 7.11.2.2.3
Parent bin: Coenzyme metabolism > iron-sulfur cluster assembly machinery > mitochondrial ISC system > transfer phase

Genes assigned to this bin (1):
- V3.Lp_chr4_0G9406
